Organism: Mycena indigotica. Proteins placed by automatic annotation (unreviewed entries).

Other members. Genes: MIND_00713100 (A0A8H6SMD5)

Pathway: FMN biosynthesis (cofactor biosynthesis) in Mycena indigotica.
